Organism: Phytophthora infestans T30-4. Proteins placed by automatic annotation (unreviewed entries).

Other members. Genes: PITG_05117 (D0N3L1)

Pathway: creatine biosynthesis (amine and polyamine biosynthesis) in Phytophthora infestans T30-4.
